Phytohormone action > brassinosteroid > conjugation and degradation > brassinosteroid hydroxylase (CYP72B)
Panicum hallii, MapMan bin assignment (PLAZA 5.0)

Identifier: 11.3.3.2
Parent bin: Phytohormone action > brassinosteroid > conjugation and degradation

Genes assigned to this bin (4):
Pahal.2G469700, Pahal.4G092900, Pahal.1G080500, Pahal.5G493800
